Glutathione biosynthesis in Parashewanella curva

Class: Sulfur metabolism. Proteins placed by automatic annotation (unreviewed entries).

Sub-pathway: glutathione from L-cysteine and L-glutamate
Step 1 of 2: glutamate--cysteine ligase (EC 6.3.2.2). Genes: gshA (D5018_01330, A0A3L8Q1G2)
  L-cysteine + L-glutamate + ATP = gamma-L-glutamyl-L-cysteine + ADP + phosphate + H(+) [RHEA:13285]
Step 2 of 2: glutathione synthase (EC 6.3.2.3). Genes: gshB (D5018_20180, A0A3L8PR80), gshB (D5018_02580, A0A3L8Q169)
  gamma-L-glutamyl-L-cysteine + glycine + ATP = glutathione + ADP + phosphate + H(+) [RHEA:13557]
